# RNA processing > RNA surveillance > mRNA deadenylation-dependent decay > mRNA helicase (DHH1/DDX6)

Organism: Lupinus albus
Source: MapMan bin assignment (PLAZA 5.0)

Genes assigned to this bin (5):
Lalb_Chr03g0038191 Lalb_Chr04g0256831 Lalb_Chr10g0097151 Lalb_Chr17g0339821 Lalb_Chr19g0126981

Identifier: 16.4.2.6
Parent bin: RNA processing > RNA surveillance > mRNA deadenylation-dependent decay
